Organism: Celeribacter indicus. Proteins placed by automatic annotation (unreviewed entries).

Sub-pathway: sn-glycerol 3-phosphate from glycerol
Step 1 of 1: glycerol kinase (EC 2.7.1.30). Genes: glpK (P73_0819, A0A0B5DR18)
  glycerol + ATP = sn-glycerol 3-phosphate + ADP + H(+) [RHEA:21644]

Pathway: glycerol degradation via glycerol kinase pathway (polyol metabolism) in Celeribacter indicus.
